A KEGG organism pathway
Organism: Helicobacter bizzozeronii (Prokaryotes > Bacteria > Campylobacterota > Helicobacter)
Projected from a reference pathway through KEGG orthologs, so not all of it need apply to this organism.

Reactions:
- Oxaloacetate + Propanoyl-CoA <=> 2-Methylcitrate. 2-Methylcitrate + CoA <=> Propanoyl-CoA + Oxaloacetate + H2O (R00931, EC 2.3.3.5). Catalysed by 2-methylcitrate synthase: HBZC1_01560.
- 2-Methylcitrate => (Z)-But-2-ene-1,2,3-tricarboxylate. 2-Methylcitrate <=> (Z)-But-2-ene-1,2,3-tricarboxylate + H2O (R04424, EC 4.2.1.79). Catalysed by 2-methylcitrate dehydratase: HBZC1_08220.
- (Z)-But-2-ene-1,2,3-tricarboxylate <=> (2S,3R)-3-Hydroxybutane-1,2,3-tricarboxylate. (2S,3R)-3-Hydroxybutane-1,2,3-tricarboxylate <=> (Z)-But-2-ene-1,2,3-tricarboxylate + H2O (R04425, EC 4.2.1.99). Catalysed by aconitate hydratase 2 / 2-methylisocitrate dehydratase: HBZC1_06010.
- (2S,3R)-3-Hydroxybutane-1,2,3-tricarboxylate <=> Succinate. (2S,3R)-3-Hydroxybutane-1,2,3-tricarboxylate <=> Pyruvate + Succinate (R00409, EC 4.1.3.30). Catalysed by methylisocitrate lyase: HBZC1_08230.
- Propanoyl-CoA => 2-Oxobutanoate. 2 Oxidized ferredoxin + 2-Oxobutanoate + CoA <=> 2 Reduced ferredoxin + Propanoyl-CoA + CO2 + 2 H+ (R01199, EC 1.2.7.1). Catalysed by pyruvate ferredoxin oxidoreductase alpha subunit: HBZC1_16250; pyruvate ferredoxin oxidoreductase beta subunit: HBZC1_16240; pyruvate ferredoxin oxidoreductase delta subunit: HBZC1_16260.
- Propanoyl phosphate <=> Propanoyl-CoA. Propanoyl-CoA + Orthophosphate <=> Propanoyl phosphate + CoA (R00921, EC 2.3.1.8). Catalysed by phosphate acetyltransferase: HBZC1_15270.
- Propanoate <=> Propanoyl phosphate. ATP + Propanoate <=> ADP + Propanoyl phosphate (R01353, EC 2.7.2.1). Catalysed by acetate kinase: HBZC1_15260.
- beta-Alanine <=> 3-Oxopropanoate. beta-Alanine + 2-Oxoglutarate <=> 3-Oxopropanoate + L-Glutamate (R00908, EC 2.6.1.19). Catalysed by 4-aminobutyrate aminotransferase: HBZC1_12340.
- Acetyl-CoA => Malonyl-CoA. ATP + Acetyl-CoA + HCO3- <=> ADP + Orthophosphate + Malonyl-CoA (R00742, EC 6.4.1.2). Catalysed by acetyl-CoA carboxylase, biotin carboxylase subunit: HBZC1_01590, HBZC1_04540; acetyl-CoA carboxylase carboxyl transferase subunit alpha: HBZC1_13900; acetyl-CoA carboxylase carboxyl transferase subunit beta: HBZC1_15430; acetyl-CoA carboxylase biotin carboxyl carrier protein: HBZC1_01600, HBZC1_04530.

This pathway is Propanoate metabolism - Helicobacter bizzozeronii.
KEGG pathway hbi00640
Class: Metabolism > Carbohydrate metabolism
